MapMan bin: Chromatin organisation > post-translational histone modification > histone lysine methylation > JmjC group histone demethylase activities > histone demethylase (PKDM11)
Species: Capsicum annuum
Database: MapMan bin assignment (PLAZA 5.0)
Identifier: 12.3.3.8.7
Parent bin: Chromatin organisation > post-translational histone modification > histone lysine methylation > JmjC group histone demethylase activities

Genes assigned to this bin (1):
- CAN.G1166.29
